Organism: Alloscardovia theropitheci. Proteins placed by automatic annotation (unreviewed entries).

Other members. Genes: mtnN (EJ419_07075, A0A4R0QNH6)

Pathway: L-methionine biosynthesis via salvage pathway (amino-acid biosynthesis) in Alloscardovia theropitheci.
